Pathway: Biosynthesis of various siderophores - Aeromonas salmonicida subsp. salmonicida A449
KEGG pathway asa00975
Organism: Aeromonas salmonicida subsp. salmonicida A449 (Prokaryotes > Bacteria > other Gammaproteobacteria > Aeromonas)
Genes are placed on KEGG's reference pathway by orthology. The organism may not use every step.
Class: Metabolism > Biosynthesis of other secondary metabolites

Reactions:
Cadaverine + FADH2 + Oxygen <=> N-Hydroxycadaverine + FAD + H2O (R13598, EC 1.14.13.-). Catalysed by putrescine/cadaverine/1,3-diaminopropane N-hydroxylase: ASA_4377.
